Organism: Micromonospora rosaria. Proteins placed by automatic annotation (unreviewed entries).

Member: phosphate acyltransferase (EC 2.3.1.274). Genes: plsX (AWW66_04210, A0A136PXE1)
  a fatty acyl-[ACP] + phosphate = an acyl phosphate + holo-[ACP] [RHEA:42292]
Other members. Genes: AWW66_26375 (A0A136PL04), AWW66_14125 (A0A136PSP5)

Pathway: phospholipid metabolism (lipid metabolism) in Micromonospora rosaria.
